Organism: Ananas comosus
Source: MapMan bin assignment (PLAZA 5.0)

Genes assigned to this bin (15):
LOC109721468, Aco014360, Aco006547, LOC109714592, LOC109727268, LOC109715223, Aco006745, LOC109708992, LOC109704695, Aco006670, LOC109722544, Aco008282, LOC109713072, LOC109720534, Aco013710

MapMan bin: Protein homeostasis > ubiquitin-proteasome system > ubiquitin-fold protein conjugation > ubiquitin conjugation (ubiquitylation) > ubiquitin-conjugating E2 protein (UBC)
Identifier: 19.2.2.1.3
Parent bin: Protein homeostasis > ubiquitin-proteasome system > ubiquitin-fold protein conjugation > ubiquitin conjugation (ubiquitylation)
